Target: Lce3b
Organism: Mus musculus (translated from human by orthology)
Evidence: text mining, prediction, high-throughput screens or automatic expansion of pathway diagrams; not curated as such by hand
Identifier: Q9CQM7

Text-mined or predicted regulation:
Transcription factors without a cited paper, each regulates transcription of Lce3b: Ctcf, E2f1, Egr1, Sox2, Tal1 [PAZAR, DoRothEA confidence D]; Ep300, Spi1 [ENCODE-distal]